Ribosome - Neodiprion virginianus
KEGG pathway nvg03010
Organism: Neodiprion virginianus (Eukaryotes > Animals > Insects > Hymenoptera)
The steps and any description are KEGG's general ones. This genome's genes are matched to them by orthology.
Only part of this genome's gene assignments is listed here.
Class: Genetic Information Processing > Translation

[Genes]
* 124304188: small subunit ribosomal RNA [K01979]
* 124304192: small subunit ribosomal RNA [K01979]
* 124304194: small subunit ribosomal RNA [K01979]
* 124304198: small subunit ribosomal RNA [K01979]
* 124309709: small subunit ribosomal RNA [K01979]
* 124309714: small subunit ribosomal RNA [K01979]
* 124309780: small subunit ribosomal RNA [K01979]
* 124309783: small subunit ribosomal RNA [K01979]
* 124309796: small subunit ribosomal RNA [K01979]
* 124309813: small subunit ribosomal RNA [K01979]
* 124309842: small subunit ribosomal RNA [K01979]
* 124309852: small subunit ribosomal RNA [K01979]
* 124309881: small subunit ribosomal RNA [K01979]
* 124309920: small subunit ribosomal RNA [K01979]
* 124309927: small subunit ribosomal RNA [K01979]
* 124309932: small subunit ribosomal RNA [K01979]
* 124309935: small subunit ribosomal RNA [K01979]
* 124309954: small subunit ribosomal RNA [K01979]
* 124309969: small subunit ribosomal RNA [K01979]
* 124310003: small subunit ribosomal RNA [K01979]
* 124310054: small subunit ribosomal RNA [K01979]
* 124309972: large subunit ribosomal RNA [K01982]
* 124304246: 5.8S ribosomal RNA [K01986]
* 124304252: 5.8S ribosomal RNA [K01986]
* 124304255: 5.8S ribosomal RNA [K01986]
* 124304256: 5.8S ribosomal RNA [K01986]
* 124309753: 5.8S ribosomal RNA [K01986]
* 124309792: 5.8S ribosomal RNA [K01986]
* 124309886: 5.8S ribosomal RNA [K01986]
* 124310011: 5.8S ribosomal RNA [K01986]
* 124310045: 5.8S ribosomal RNA [K01986]
* mRpL1 (124308191): large subunit ribosomal protein L1 [K02863]
* mRpL10 (124300865): large subunit ribosomal protein L10 [K02864]
* RpL10Ab (124307078): large subunit ribosomal protein L10Ae [K02865]
* RpL10 (124305337): large subunit ribosomal protein L10e [K02866]
* mRpL11 (124309376): large subunit ribosomal protein L11 [K02867]
* RpL11 (124308467): large subunit ribosomal protein L11e [K02868]
* RpL12 (124309161): large subunit ribosomal protein L12e [K02870]
* mRpL13 (124310470): 39S ribosomal protein L13, mitochondrial [K02871]
* RpL13A (124308347): large subunit ribosomal protein L13Ae [K02872]
* RpL13 (124309405): large subunit ribosomal protein L13e [K02873]
* mRpL14 (124301529): large subunit ribosomal protein L14 [K02874]
* RpL14 (124297081): large subunit ribosomal protein L14e [K02875]
* mRpL15 (124298579): large subunit ribosomal protein L15 [K02876]
* RpL15 (124301472): large subunit ribosomal protein L15e [K02877]
* mRpL16 (124302498): large subunit ribosomal protein L16 [K02878]
* mRpL17 (124306417): large subunit ribosomal protein L17 [K02879]
* RpL17 (124303067): large subunit ribosomal protein L17e [K02880]
* mRpL18 (124301348): large subunit ribosomal protein L18 [K02881]
* RpL18A (124309211): large subunit ribosomal protein L18Ae [K02882]
* RpL18 (124306217): large subunit ribosomal protein L18e [K02883]
* RpL19 (124302648): large subunit ribosomal protein L19e [K02885]
* mRpL2 (124296941): large subunit ribosomal protein L2 [K02886]
* mRpL20 (124303769): large subunit ribosomal protein L20 [K02887]
* mRpL21 (124306670): large subunit ribosomal protein L21 [K02888]
* RpL21 (124307735): large subunit ribosomal protein L21e [K02889]
* mRpL22 (124308245): large subunit ribosomal protein L22 [K02890]
* 124303158: large subunit ribosomal protein L22e [K02891]
* mRpL23 (124306885): large subunit ribosomal protein L23 [K02892]
* RpL23A (124302087): large subunit ribosomal protein L23Ae [K02893]
* RpL23 (124304312): large subunit ribosomal protein L23e [K02894]
* mRpL24 (124309276): large subunit ribosomal protein L24 [K02895]
* RpL24-like (124300088): probable ribosome biogenesis protein RLP24 [K02896]
* RpL24 (124302971): 60S ribosomal protein L24 [K02896]
* RpL26 (124300876): large subunit ribosomal protein L26e [K02898]
* mRpL27 (124298508): large subunit ribosomal protein L27 [K02899]
* RpL27A (124308293): large subunit ribosomal protein L27Ae [K02900]
* RpL27 (124305992): large subunit ribosomal protein L27e [K02901]
* mRpL28 (124308065): large subunit ribosomal protein L28 [K02902]
* RpL28 (124308778): large subunit ribosomal protein L28e [K02903]
* mRpL3 (124298609): large subunit ribosomal protein L3 [K02906]
* mRpL30 (124300320): large subunit ribosomal protein L30 [K02907]
* RpL30 (124301762): large subunit ribosomal protein L30e [K02908]
* RpL31 (124306818): large subunit ribosomal protein L31e [K02910]
* mRpL32 (124298231): large subunit ribosomal protein L32 [K02911]
* RpL32 (124310552): large subunit ribosomal protein L32e [K02912]
* mRpL33 (124306874): large subunit ribosomal protein L33 [K02913]
* mRpL34 (124308186): large subunit ribosomal protein L34 [K02914]
* 124300630: large subunit ribosomal protein L34e [K02915]
* mRpL35 (124302945): large subunit ribosomal protein L35 [K02916]
* RpL35A (124302562): large subunit ribosomal protein L35Ae [K02917]
* RpL35 (124297973): large subunit ribosomal protein L35e [K02918]
* RpL36 (124307406): large subunit ribosomal protein L36e [K02920]
* RpL37A (124297512): large subunit ribosomal protein L37Ae [K02921]
* RpL37a (124304010): large subunit ribosomal protein L37e [K02922]
* RpL38 (124304573): large subunit ribosomal protein L38e [K02923]
* RpL39 (124308246): large subunit ribosomal protein L39e [K02924]
* RpL3 (124302313): large subunit ribosomal protein L3e [K02925]
* mRpL4 (124301131): large subunit ribosomal protein L4 [K02926]
* RpL40 (124300316): ubiquitin-large subunit ribosomal protein L40e [K02927]
* RpL36A (124301093): large subunit ribosomal protein L44e [K02929]
* RpL4 (124307847): large subunit ribosomal protein L4e [K02930]
* RpL6 (124300912): large subunit ribosomal protein L6e [K02934]
* mRpL12 (124298067): large subunit ribosomal protein L7/L12 [K02935]
* RpL7A (124297071): large subunit ribosomal protein L7Ae [K02936]
* RpL7 (124299577): large subunit ribosomal protein L7e [K02937]
* RpL8 (124303870): large subunit ribosomal protein L8e [K02938]
* mRpL9 (124298956): large subunit ribosomal protein L9 [K02939]
* RpL9 (124296961): large subunit ribosomal protein L9e [K02940]
* RpLP0 (124303401): large subunit ribosomal protein LP0 [K02941]
* RpLP1 (124298193): large subunit ribosomal protein LP1 [K02942]
* RpLP2 (124299875): large subunit ribosomal protein LP2 [K02943]
* RpS10b (124308264): small subunit ribosomal protein S10e [K02947]
* mRpS11 (124308969): small subunit ribosomal protein S11 [K02948]
* RpS11 (124306036): small subunit ribosomal protein S11e [K02949]
* tko (124302572): small subunit ribosomal protein S12 [K02950]
* RpS12 (124300467): small subunit ribosomal protein S12e [K02951]
* RpS13 (124305308): small subunit ribosomal protein S13e [K02953]
* mRpS14 (124305685): small subunit ribosomal protein S14 [K02954]
* Rps14 (124307757): small subunit ribosomal protein S14e [K02955]
* bonsai (124308982): small subunit ribosomal protein S15 [K02956]
* 124306351: small subunit ribosomal protein S15Ae [K02957]
* RpS15 (124306282): small subunit ribosomal protein S15e [K02958]
* mRpS16 (124304304): small subunit ribosomal protein S16 [K02959]
* RpS16 (124297712): small subunit ribosomal protein S16e [K02960]
* mRpS17 (124308970): small subunit ribosomal protein S17 [K02961]
* RpS17 (124306619): small subunit ribosomal protein S17e [K02962]
* RpS18 (124298890): small subunit ribosomal protein S18e [K02964]
* RpS19a (124307770): small subunit ribosomal protein S19e [K02966]
* mRpS2 (124303413): small subunit ribosomal protein S2 [K02967]
* RpS20 (124299689): small subunit ribosomal protein S20e [K02969]
* mRpS21 (124305839): small subunit ribosomal protein S21 [K02970]
* RpS21 (124306024): small subunit ribosomal protein S21e [K02971]
* RpS23 (124300269): small subunit ribosomal protein S23e [K02973]
* RpS24 (124302363): small subunit ribosomal protein S24e [K02974]
* RpS26 (124310243): small subunit ribosomal protein S26e [K02976]
* RpS27A (124304663): ubiquitin-small subunit ribosomal protein S27Ae [K02977]
* RpS27 (124301075): small subunit ribosomal protein S27e [K02978]
* RpS28b (124299708): small subunit ribosomal protein S28e [K02979]
* RpS29 (124305459): small subunit ribosomal protein S29e [K02980]
* RpS2 (124306684): small subunit ribosomal protein S2e [K02981]
* RpS30 (124301368): small subunit ribosomal protein S30e [K02983]
* RpS3A (124303623): small subunit ribosomal protein S3Ae [K02984]
* RpS3 (124303663): small subunit ribosomal protein S3e [K02985]
* RpS4 (124302106): small subunit ribosomal protein S4e [K02987]
* mRpS5 (124304980): small subunit ribosomal protein S5 [K02988]
* RpS5a (124298556): small subunit ribosomal protein S5e [K02989]
* mRpS6 (124308349): small subunit ribosomal protein S6 [K02990]
* RpS6 (124307951): small subunit ribosomal protein S6e [K02991]
* mRpS7 (124305954): small subunit ribosomal protein S7 [K02992]
* RpS7 (124299304): small subunit ribosomal protein S7e [K02993]
* RpS8 (124303892): small subunit ribosomal protein S8e [K02995]
* mRpS9 (124309585): small subunit ribosomal protein S9 [K02996]
* RpS9 (124298218): small subunit ribosomal protein S9e [K02997]
* sta (124308874): small subunit ribosomal protein SAe [K02998]
* Rack1 (124301693): guanine nucleotide-binding protein subunit beta-2-like 1 protein [K14753]
* 124299202: peptidyl-tRNA hydrolase ICT1 (large subunit ribosomal protein L58) [K15033; EC 3.1.1.29]
* mRpS18B (124299028): 28S ribosomal protein S18b, mitochondrial [K16174]
* mRpS22 (124303529): small subunit ribosomal protein S22 [K17401]
* mRpS23 (124306045): small subunit ribosomal protein S23 [K17402]
* mRpS24 (124310329): small subunit ribosomal protein S24 [K17403]
* mRpS25 (124298378): small subunit ribosomal protein S25 [K17404]
* mRpS26 (124307107): small subunit ribosomal protein S26 [K17405]
* 124306769: small subunit ribosomal protein S27 [K17406]
* mRpS28 (124297988): small subunit ribosomal protein S28 [K17407]
* mRpS29 (124309001): small subunit ribosomal protein S29 [K17408]
* mRpS30 (124298026): small subunit ribosomal protein S30 [K17409]
* mRpS31 (124296746): small subunit ribosomal protein S31 [K17410]
* mRpS33 (124306001): small subunit ribosomal protein S33 [K17411]
* mRpS34 (124298611): small subunit ribosomal protein S34 [K17412]
* mRpS35 (124297358): small subunit ribosomal protein S35 [K17413]
* 124309323: small subunit ribosomal protein S36 [K17414]
* mRpL37 (124302221): large subunit ribosomal protein L37 [K17418]
* mRpL38 (124297555): large subunit ribosomal protein L38 [K17419]
* mRpL39 (124303001): large subunit ribosomal protein L39 [K17420]
* mRpL41 (124307515): large subunit ribosomal protein L41 [K17422]
* mRpL42 (124310152): large subunit ribosomal protein L42 [K17423]
* mRpL43 (124307170): large subunit ribosomal protein L43 [K17424]
* mRpL44 (124298476): large subunit ribosomal protein L44 [K17425; EC 3.1.26.-]
* mRpL46 (124300754): large subunit ribosomal protein L46 [K17427]
* mRpL47 (124302136): large subunit ribosomal protein L47 [K17428]
* mRpL48 (124300195): large subunit ribosomal protein L48 [K17429]
* mRpL49 (124307136): large subunit ribosomal protein L49 [K17430]
* mRpL50 (124306349): large subunit ribosomal protein L50 [K17431]
* mRpL51 (124307476): large subunit ribosomal protein L51 [K17432]
* mRpL52 (124307402): large subunit ribosomal protein L52 [K17433]
* mRpL54 (124298263): large subunit ribosomal protein L54 [K17435]
* mRpL55 (124302792): large subunit ribosomal protein L55 [K17436]
* 124307093: pentatricopeptide repeat domain-containing protein 3 (small subunit ribosomal protein S39) [K17659]
